Methylglyoxal degradation in Dasyornis broadbenti

Class: Secondary metabolite metabolism. Proteins placed by automatic annotation (unreviewed entries).

Sub-pathway: (R)-lactate from methylglyoxal
Step 1 of 2: lactoylglutathione lyase (EC 4.4.1.5). Genes: Glo1 (DASBRO_R08609, A0A7K6HCM2)
  (R)-S-lactoylglutathione = methylglyoxal + glutathione [RHEA:19069]
